Organism: Beta vulgaris subsp. vulgaris
Source: MapMan bin assignment (MapMan store resource 534)

Genes assigned to this bin (1):
- bv1_005210_uaec

MapMan bin: RNA processing > organelle machinery > pre-RNA splicing > plastidial RNA splicing > splicing factor (WSL4)
Identifier: 16.6.1.1.15
Parent bin: RNA processing > organelle machinery > pre-RNA splicing > plastidial RNA splicing
